Riboflavin biosynthesis in Entomomonas moraniae

Class: Cofactor biosynthesis. Proteins placed by automatic annotation (unreviewed entries).

Sub-pathway: 2-hydroxy-3-oxobutyl phosphate from D-ribulose 5-phosphate
Step 1 of 1: 3,4-dihydroxy-2-butanone-4-phosphate synthase (EC 4.1.99.12). Genes: ribB (DM558_11875, A0A3Q9JM09), ribB (DM558_00710, A0A3S9XAL7)
  D-ribulose 5-phosphate = (2S)-2-hydroxy-3-oxobutyl phosphate + formate + H(+) [RHEA:18457]

Sub-pathway: 5-amino-6-(D-ribitylamino)uracil from GTP
Step 1 of 4: GTP cyclohydrolase II (EC 3.5.4.25). Genes: ribA (DM558_13200, A0A451EPE2)
  GTP + 4 H2O = 2,5-diamino-6-hydroxy-4-(5-phosphoribosylamino)-pyrimidine + formate + 2 phosphate + 3 H(+) [RHEA:23704]
Step 2 of 4: diaminohydroxyphosphoribosylaminopyrimidine deaminase (EC 3.5.4.26); 5-amino-6-(5-phosphoribosylamino)uracil reductase (EC 1.1.1.193). Genes: ribD (DM558_15225, A0A3Q9JP48)
  2,5-diamino-6-hydroxy-4-(5-phosphoribosylamino)-pyrimidine + H2O + H(+) = 5-amino-6-(5-phospho-D-ribosylamino)uracil + NH4(+) [RHEA:21868]
  5-amino-6-(5-phospho-D-ribitylamino)uracil + NADP(+) = 5-amino-6-(5-phospho-D-ribosylamino)uracil + NADPH + H(+) [RHEA:17845]

Sub-pathway: riboflavin from 2-hydroxy-3-oxobutyl phosphate and 5-amino-6-(D-ribitylamino)uracil
Step 1 of 2: 6,7-dimethyl-8-ribityllumazine synthase (EC 2.5.1.78). Genes: ribH (DM558_00715, A0A3S9XAE2)
  (2S)-2-hydroxy-3-oxobutyl phosphate + 5-amino-6-(D-ribitylamino)uracil = 6,7-dimethyl-8-(1-D-ribityl)lumazine + phosphate + 2 H2O + H(+) [RHEA:26152]
